# Exopolysaccharide biosynthesis - Aquitalea magnusonii
KEGG pathway amah00543
Organism: Aquitalea magnusonii (Prokaryotes > Bacteria > Betaproteobacteria > Aquitalea)
Projected from a reference pathway through KEGG orthologs, so not all of it need apply to this organism.
Class: Metabolism > Glycan biosynthesis and metabolism

Extracellular polysaccharides or exopolysaccharides (EPS) are diverse macromolecules synthesized by microorganisms and secreted into the surrounding environment. Major parts of biofilms for bacterial communities are formed by exopolysaccharides, such as colonic acid, alginate, Psl polysaccharide, poly-N-acetyl-glucosamine and vibrio polysaccharide. Other examples of EPSs include amylovoran and stewartan in plant-pathogenic bacteria, as well as industrially used xanthan.

Genes
DLM_2029: serine acetyltransferase [K00640; EC 2.3.1.30]
DLM_2352: biofilm PGA synthesis N-glycosyltransferase PgaC [K11936; EC 2.4.1.-]
DLM_4258: serine acetyltransferase [K00640; EC 2.3.1.30]
